Glycerophospholipid metabolism in Candidatus Sodalis pierantonii str. SOPE

Class: Membrane lipid metabolism. Proteins placed by automatic annotation (unreviewed entries).

Member: glycerol-3-phosphate dehydrogenase [NAD(P)(+)] (EC 1.1.1.94); glycerol-3-phosphate dehydrogenase (NAD(+)) (EC 1.1.1.8). Genes: gpsA (SOPEG_0897, W0HMI4)
  sn-glycerol 3-phosphate + NAD(+) = dihydroxyacetone phosphate + NADH + H(+) [RHEA:11092]
  sn-glycerol 3-phosphate + NADP(+) = dihydroxyacetone phosphate + NADPH + H(+) [RHEA:11096]
